Teichoic acid biosynthesis in Mitsuokella jalaludinii

Class: Cell wall biogenesis. Proteins placed by automatic annotation (unreviewed entries).

Member: N-acetylglucosaminyldiphosphoundecaprenol N-acetyl-beta-D-mannosaminyltransferase (EC 2.4.1.187). Genes: tagA (ERS852385_02038, A0A174C1P3)
  UDP-N-acetyl-alpha-D-mannosamine + N-acetyl-alpha-D-glucosaminyl-di-trans,octa-cis-undecaprenyl diphosphate = N-acetyl-beta-D-mannosaminyl-(1->4)-N-acetyl-alpha-D-glucosaminyl di-trans,octa-cis-undecaprenyl diphosphate + UDP + H(+) [RHEA:16053]
